Organism: Amycolatopsis panacis. Proteins placed by automatic annotation (unreviewed entries).

Sub-pathway: (S)-3-hydroxy-3-methylglutaryl-CoA from (R)-mevalonate
Step 1 of 1: hydroxymethylglutaryl-CoA reductase (EC 1.1.1.88). Genes: D5S19_15130 (A0A419I479)
  (R)-mevalonate + 2 NAD(+) + CoA = (3S)-3-hydroxy-3-methylglutaryl-CoA + 2 NADH + 2 H(+) [RHEA:14833]

Pathway: (R)-mevalonate degradation (metabolic intermediate metabolism) in Amycolatopsis panacis.
